teichoic acid (poly-glycerol) biosynthesis

Organism: Listeria monocytogenes 10403S
Source: 10403s_RastCyc 1.0.2.1
This pathway was predicted computationally in this organism.

Reactions in order:
1. UDP-N-acetyl-α-D-glucosamine + di-trans,octa-cis-undecaprenyl phosphate => N-acetyl-α-D-glucosaminyl-diphospho-ditrans,octacis-undecaprenol + uridine-5'-phosphate (EC 2.7.8.33; GLCNACPTRANS-RXN)
   enzyme: Undecaprenyl-phosphate N-acetylglucosaminyl 1-phosphate transferase, encoded by LMRG_01729
2. UDP-N-acetyl-α-D-glucosamine => UDP-N-acetyl-D-mannosamine (EC 5.1.3.14; UDPGLCNACEPIM-RXN)
   enzyme: FIG000482: UDP-N-acetylglucosamine 2-epimerase (EC 5.1.3.14), encoded by LMRG_01710
3. N-acetyl-α-D-glucosaminyl-diphospho-ditrans,octacis-undecaprenol + UDP-N-acetyl-D-mannosamine => H+ + prenyl-P-P-GlcNAc-ManNAc + UDP (EC 2.4.1.187; TEICHOICSYN2-RXN)
   enzyme: FIG001834: N-acetylmannosaminyltransferase (EC 2.4.1.187), encoded by LMRG_01727
   follows step 1
4. H+ + sn-glycerol-3-phosphate + CTP => CDP-glycerol + diphosphate (EC 2.7.7.39; 2.7.7.39-RXN)
   enzyme: Glycerol-3-phosphate cytidylyltransferase (EC 2.7.7.39), encoded by LMRG_00551
5. prenyl-P-P-GlcNAc-ManNAc + CDP-glycerol => H+ + prenyl-P-P-GlcNAc-ManNAc-P-Gro + CMP (EC 2.7.8; TEICHOICSYN3-RXN)
   enzyme: CDP-glycerol: glycerophosphate glycerophosphotransferase, encoded by tagB (LMRG_00550); evidence: computational
   follows step 3
6. a prenyl-P-P-GlcNAc-ManNAc-P-Gro-(P-Gro)n + CDP-glycerol => a prenyl-P-P-GlcNAc-ManNAc-P-Gro-(P-Gro)n + CMP (EC 2.7.8.12; TEICHOICSYN4-RXN)
   enzyme: CDP-glycerol glycerophosphotransferase, encoded by LMRG_00539, LMRG_00547; located in plasma membrane (sensu Gram-positive Bacteria)
7. UDP-D-glucose + a prenyl-P-P-GlcNAc-ManNAc-P-Gro-(P-Gro)n => a prenyl-P-P-GlcNAc-ManNAc-P-Gro-(P-Gro)m-(Glc)n + UDP (EC 2.4.1.52; TEICHOICSYN5-RXN)
   no enzyme is linked to this step in the database
8. a prenyl-P-P-GlcNAc-ManNAc-P-Gro-(P-Gro)m-(Glc)n + a peptidoglycan => a peptidoglycan-P-GlcNAc-ManNAc-P-Gro-(P-Gro)m(Glc)n + di-trans,octa-cis-undecaprenyl phosphate (EC 2.7.8; TEICHOICSYN8-RXN)
   no enzyme is linked to this step in the database

Genes (7): LMRG_01729, LMRG_01710, LMRG_01727, LMRG_00551, tagB, LMRG_00539, LMRG_00547

Identifier: TEICHOICACID-PWY
Synonyms: major teichoic acid biosynthesis; glycerol teichoic acid biosynthesis
Pathway class: Cell Wall Biosynthesis
Linked pathways: UDP-N-acetyl-α-D-glucosamine -> UDP-N-acetyl-D-glucosamine biosynthesis I
Evidence: computational
